Organism: Usitatibacter rugosus. Proteins placed by automatic annotation (unreviewed entries).

Sub-pathway: CoA from (R)-pantothenate
Step 1 of 5: pantothenate kinase (EC 2.7.1.33). Genes: coaX (DSM104443_00631, A0A6M4GR22)
  (R)-pantothenate + ATP = (R)-4'-phosphopantothenate + ADP + H(+) [RHEA:16373]
Step 3 of 5: phosphopantothenoylcysteine decarboxylase (EC 4.1.1.36); phosphopantothenate--cysteine ligase (CTP) (EC 6.3.2.5). Genes: coaBC (DSM104443_00842, A0A6M4GRP0)
  N-[(R)-4-phosphopantothenoyl]-L-cysteine + H(+) = (R)-4'-phosphopantetheine + CO2 [RHEA:16793]
  (R)-4'-phosphopantothenate + L-cysteine + CTP = N-[(R)-4-phosphopantothenoyl]-L-cysteine + CMP + diphosphate + H(+) [RHEA:19397]
Step 4 of 5: pantetheine-phosphate adenylyltransferase (EC 2.7.7.3). Genes: coaD (DSM104443_00368, A0A6M4GPS8)
  (R)-4'-phosphopantetheine + ATP + H(+) = 3'-dephospho-CoA + diphosphate [RHEA:19801]
Step 5 of 5: dephospho-CoA kinase (EC 2.7.1.24). Genes: coaE (DSM104443_00348, A0A6M4GPR6)
  3'-dephospho-CoA + ATP = ADP + CoA + H(+) [RHEA:18245]

Pathway: coenzyme A biosynthesis (cofactor biosynthesis) in Usitatibacter rugosus.
